Predicted complex AIDA-GAP43-GNAZ-MVB12B and others
Organism: Homo sapiens
Complex Portal accession: CPX-15366

Components:
1. GAP43 (Neuromodulin, UniProt P17677)
2. GNAZ (Guanine nucleotide-binding protein G(z) subunit alpha, UniProt P19086)
3. SLC25A41 (Mitochondrial carrier protein SCaMC-3L, UniProt Q8N5S1)
4. AIDA (Axin interactor, dorsalization-associated protein, UniProt Q96BJ3)
5. MVB12B (Multivesicular body subunit 12B, UniProt Q9H7P6)

hu.MAP: huMAP3_10226.1
Evidence: machine learning method evidence used in automatic assertion (ECO:0008004)